# Apoptosis - fly - Ochotona princeps (American pika)
KEGG pathway opi04214
Organism: Ochotona princeps (American pika) (Eukaryotes > Animals > Mammals > Lagomorpha)
Genes are placed on KEGG's reference pathway by orthology. The organism may not use every step.
Class: Cellular Processes > Cell growth and death

Apoptosis, or programmed cell death, is a critical factor in homeostasis in all multicellular organisms, playing a crucial role in removing excess unwanted cells without stimulation of an immune response. Caspases are the central components of the apoptotic response. In Drosophila, Dark promotes activation of the initiator caspase Dronc. Drosophila inhibitor of apoptosis protein 1 (DIAP1) inhibits Dronc and the effector caspases Drice and Dcp-1. RHG family proteins such as Rpr, Hid, Grim, Sickle, and Jafrac-2 promote cell death, in part by disrupting DIAP1's ability to inhibit caspase activity. Proapoptotic proteins such as caspases and RHG proteins are regulated through multiple pathways. The Drosophila steroid hormone ecdysone mediates cell death by controling the up-regulation of a number of proapoptotic genes. Cytotoxic stress such as DNA damage can activate P53, which in turn induces the expression of RHG genes. Eiger can initiate cell death through an IAP-sensitive cell death pathway via JNK signaling. Hid, a member of the RHG family, is negatively regulated by the epidermal growth factor (EGF) receptor-dependent survival signaling and positively regulated by the tumor suppressors Hippo, Salvador, and Warts.

[Interactions and regulation (reference wiring, genes placed by orthology)]
* Key: -> activation, -| inhibition, => induced expression, =| repressed expression, --- binding, -+- dissociation, ..> indirect effect, -/- lost interaction, ... state change.
* ELF2/ELF1/ELF4 => CASP7
* PRDX2/PRDX4 -| XIAP
* XIAP -| CASP7; TRAF4
* CASP7 -| BTF3L4/BTF3/101520798 [EGD1]; LMNB2/LMNB1; EIF5; PARP1
* TRAF4 -> MAP3K5
* MAP3K5 -> MAPK8/MAPK9/MAPK10 (indirect effect)
* MAPK8/MAPK9/MAPK10 -> JUN (phosphorylation)
* JUN => DUSP10
* DUSP10 -| MAPK8/MAPK9/MAPK10
* EIF2AK3 -> ATF4
* ATF4 -| XIAP (repression)
* HTRA2 -| XIAP
* CASP8 -> CASP7
* KRAS -> BRAF
* BRAF -> MAPK3/101525427 [ERK]
* the complex of STK3 + SAV1 + LATS1/LATS2 -| XIAP (repression)
* ATM -> TP63
* ATR -> TP63
* TRAF6 -> the complex of TAB2 + MAP3K7
* MAP3K7 -> MAP2K7 (phosphorylation)
* MAP2K7 -> MAPK8/MAPK9/MAPK10 (phosphorylation)

[Genes]
* BTF3L4 (101519781): nascent polypeptide-associated complex subunit beta [K01527]
* 101520798: nascent polypeptide-associated complex subunit beta [K01527]
* BTF3 (101521962): nascent polypeptide-associated complex subunit beta [K01527]
* APAF1 (101517311): LOW QUALITY PROTEIN: apoptotic protease-activating factor 1 [K02084]
* BOK (101531769): Bcl-2-related ovarian killer protein [K02561]
* TRAF6 (101518298): TNF receptor-associated factor 6 [K03175; EC 2.3.2.27]
* EIF5 (101522206): translation initiation factor 5 [K03262]
* PRDX2 (101519713): peroxiredoxin-2 [K03386; EC 1.11.1.24]
* PRDX4 (101534966): peroxiredoxin-4 isoform X1 [K03386; EC 1.11.1.24]
* BRAF (101526188): serine/threonine-protein kinase B-raf isoform X2 [K04365; EC 2.7.11.1]
* 101525427: mitogen-activated protein kinase 1 [K04371; EC 2.7.11.24]
* MAPK3 (101530701): mitogen-activated protein kinase 3 isoform X1 [K04371; EC 2.7.11.24]
* ATF4 (101521567): cyclic AMP-dependent transcription factor ATF-4 [K04374]
* CASP7 (101528295): caspase-7 [K04397; EC 3.4.22.60]
* CASP8 (101521762): caspase-8 [K04398; EC 3.4.22.61]
* TAB2 (101517735): TGF-beta-activated kinase 1 and MAP3K7-binding protein 2 [K04404]
* STK3 (101520805): serine/threonine-protein kinase 3 [K04412]
* MAP3K5 (101530376): mitogen-activated protein kinase kinase kinase 5 [K04426; EC 2.7.11.25]
* MAP3K7 (101533713): mitogen-activated protein kinase kinase kinase 7 isoform X1 [K04427; EC 2.7.11.25]
* MAP2K7 (101518825): dual specificity mitogen-activated protein kinase kinase 7 isoform X1 [K04431; EC 2.7.12.2]
* MAPK8 (101518695): mitogen-activated protein kinase 8 [K04440; EC 2.7.11.24]
* MAPK9 (101524844): mitogen-activated protein kinase 9 isoform X1 [K04440; EC 2.7.11.24]
* MAPK10 (101531453): mitogen-activated protein kinase 10 isoform X1 [K04440; EC 2.7.11.24]
* JUN (101521685): transcription factor AP-1 [K04448]
* XIAP (101530290): E3 ubiquitin-protein ligase XIAP [K04725; EC 2.3.2.27]
* AIFM1 (101536430): apoptosis-inducing factor 1 [K04727; EC 1.-.-.-]
* ATM (101532614): serine-protein kinase ATM [K04728; EC 2.7.11.1]
* TSPO (101532151): translocator protein [K05770]
* MFN2 (101523963): mitofusin-2 [K06030; EC 3.6.5.-]
* ATR (101519401): serine/threonine-protein kinase ATR [K06640; EC 2.7.11.1]
* LMNB2 (101516055): lamin B [K07611]
* LMNB1 (101518943): lamin B [K07611]
* KRAS (101534080): GTPase KRas isoform X1 [K07827]
* RHOT1 (101531609): mitochondrial Rho GTPase 1 [K07870; EC 3.6.5.-]
* HTRA2 (101517086): serine protease HTRA2, mitochondrial isoform X1 [K08669; EC 3.4.21.108]
* 101519014: cytochrome c [K08738]
* 101526617: cytochrome c [K08738]
* 101527226: cytochrome c [K08738]
* 105941493: cytochrome c [K08738]
* 105941968: cytochrome c [K08738]
* LATS1 (101518390): serine/threonine-protein kinase LATS1 [K08791; EC 2.7.11.1]
* LATS2 (101520145): serine/threonine-protein kinase LATS2 [K08791; EC 2.7.11.1]
* EIF2AK3 (101527487): eukaryotic translation initiation factor 2-alpha kinase 3 [K08860; EC 2.7.11.1]
* ELF2 (101525606): E74-like factor 1/2/4 [K09428]
* ELF1 (101530326): E74-like factor 1/2/4 [K09428]
* ELF4 (101536187): E74-like factor 1/2/4 [K09428]
* TRAF4 (101519553): TNF receptor-associated factor 4 [K09848]
* TP63 (101534187): tumor protein p63 [K10149]
* BIRC6 (101526959): baculoviral IAP repeat-containing protein 6 isoform X3 [K10586; EC 2.3.2.23]
* SAV1 (101526725): scaffold protein salvador [K16686]
* DNM1L (101523471): dynamin-1-like protein isoform X1 [K17065; EC 3.6.5.5]
* DUSP10 (101534766): dual specificity protein phosphatase 10 [K20216; EC 3.1.3.16, 3.1.3.48]
* PARP1 (101517376): poly [ADP-ribose] polymerase 1 [K24070; EC 2.4.2.30]
